A KEGG organism pathway
Organism: Neomoorella humiferrea (Prokaryotes > Bacteria > Clostridia > Neomoorella)
Derived from the reference map by orthology, which does not show that the pathway is active here.
Only part of this genome's gene assignments is listed here.

[Reactions]
* ADP-glucose => Amylose. ADP-glucose + Amylose <=> ADP + Amylose (R02421, EC 2.4.1.21). Catalysed by starch synthase: glgA (MHLNE_19830).
* D-Glucose 1-phosphate => UDP-glucose. UTP + D-Glucose 1-phosphate <=> Diphosphate + UDP-glucose (R00289, EC 2.7.7.9). Catalysed by UTP--glucose-1-phosphate uridylyltransferase: gtaB (MHLNE_14410).
* D-Glucose + ADP-glucose => alpha,alpha-Trehalose. ADP-glucose + D-Glucose <=> alpha,alpha-Trehalose + ADP (R08946, EC 2.4.1.245). Catalysed by trehalose synthase: treT (MHLNE_19840).
* D-Glucose + UDP-glucose => alpha,alpha-Trehalose. UDP-glucose + D-Glucose <=> alpha,alpha-Trehalose + UDP (R11306, EC 2.4.1.245). Catalysed by trehalose synthase: treT.
* D-Glucose 6-phosphate <=> D-Fructose 6-phosphate (R00771, EC 5.3.1.9). Catalysed by glucose-6-phosphate isomerase, archaeal: pgiA (MHLNE_04820).

This pathway is Starch and sucrose metabolism - Neomoorella humiferrea.
KEGG pathway mhui00500
Class: Metabolism > Carbohydrate metabolism
